Organism: Mycolicibacterium agri. Proteins placed by automatic annotation (unreviewed entries).

Sub-pathway: succinyl-CoA from propanoyl-CoA
Step 3 of 3: methylmalonyl-CoA mutase (EC 5.4.99.2). Genes: mutA (CQY20_18070, A0A2A7MYN5)
  (R)-methylmalonyl-CoA = succinyl-CoA [RHEA:22888]

Pathway: propanoyl-CoA degradation (metabolic intermediate metabolism) in Mycolicibacterium agri.
